One subsystem of ecModel (Yeast-Species-GEMs, ec_Kluyveromyces_marxianus_GEM), a genome-scale metabolic model of Kluyveromyces marxianus: 28 reactions and 18 genes.

- 2-oxoglutarate + gamma-aminobutyrate → L-glutamate + succinic semialdehyde in the cytoplasm. 4-aminobutyrate transaminase (EC 2.6.1.19), encoded by UGA1 [W0T9B9_KLUMD].
- acetate + ATP + CoA → acetyl-CoA + AMP + diphosphate in the nucleus. acetyl-CoA synthetase nuclear (EC 6.2.1.1), encoded by ACS2 [YLR153C].
- H+ + methylglyoxal + NADPH → (S)-lactaldehyde + NADP(+) in the cytoplasm. L-lactaldehyde:NADP+ 1-oxidoreductase (EC 1.1.1.-, 1.1.1.21, 1.1.1.265, 1.1.1.283), encoded by GRE3 [W0T4K1_KLUMD] or GRE2 [YOL151W].
- acetate + ATP + CoA + 2.9551e-08 prot_W0T8F1 → acetyl-CoA + AMP + diphosphate in the cytoplasm. acetyl-CoA synthetase (No1), encoded by ACS1 [W0T8F1_KLUMD].
- 2 acetyl-CoA → acetoacetyl-CoA + CoA in the cytoplasm. acetyl-CoA C-acetyltransferase (EC 2.3.1.9), encoded by ERG10 [W0THR7_KLUMD].
- acetoacetyl-CoA + CoA → 2 acetyl-CoA in the cytoplasm. acetyl-CoA C-acetyltransferase (reversible) (EC 2.3.1.9), encoded by ERG10 [W0THR7_KLUMD].
- acetyl-CoA + ATP + bicarbonate → ADP + H+ + malonyl-CoA + phosphate in the cytoplasm. acetyl-CoA carboxylase, reaction (EC 6.3.4.14), encoded by BPL1 [W0TEP9_KLUMD] and ACC1 [W0TEH6_KLUMD].
- acetate [mitochondrion] + ATP [mitochondrion] + CoA [mitochondrion] + 2.9551e-08 prot_W0T8F1 [cytoplasm] → acetyl-CoA [mitochondrion] + AMP [mitochondrion] + diphosphate [mitochondrion]. acetyl-CoA synthetase (No1), encoded by ACS1 [W0T8F1_KLUMD].
- 2 acetyl-CoA → acetoacetyl-CoA + CoA in the mitochondrion. acetyl-CoA C-acetyltransferase (EC 2.3.1.9), encoded by ERG10 [W0THR7_KLUMD].
- acetoacetyl-CoA + CoA → 2 acetyl-CoA in the mitochondrion. acetyl-CoA C-acetyltransferase (reversible) (EC 2.3.1.9), encoded by ERG10 [W0THR7_KLUMD].
- acetyl-CoA + ATP + bicarbonate → ADP + H+ + malonyl-CoA + phosphate in the mitochondrion. acetyl-Coa carboxylase (EC 6.3.4.14, 6.4.1.2), encoded by HFA1 [YMR207C].
- L-glycine [mitochondrion] + NAD [mitochondrion] + THF [mitochondrion] + 3.0899e-07 prot_W0TBW1 [cytoplasm] + 3.0899e-07 prot_W0TCR3 [cytoplasm] + 3.0899e-07 prot_W0TD64 [cytoplasm] + 3.0899e-07 prot_W0TFW6 [cytoplasm] → 5,10-methylenetetrahydrofolate [mitochondrion] + ammonium [mitochondrion] + CO2 [mitochondrion] + NADH [mitochondrion]. glycine cleavage system (No1), encoded by GCV3 [W0TCR3_KLUMD] and GCV1 [W0TBW1_KLUMD] and LPD1 [W0TFW6_KLUMD] and GCV2 [W0TD64_KLUMD].
- 5,10-methenyl-THF [mitochondrion] + H2O [mitochondrion] + 3.0899e-07 prot_W0TBW1 [cytoplasm] + 3.0899e-07 prot_W0TCR3 [cytoplasm] + 3.0899e-07 prot_W0TD64 [cytoplasm] + 3.0899e-07 prot_W0TFW6 [cytoplasm] → 5-formyltetrahydrofolic acid [mitochondrion] + H+ [mitochondrion]. tetrahydrofolate aminomethyltransferase (No1), encoded by GCV3 [W0TCR3_KLUMD] and GCV1 [W0TBW1_KLUMD] and LPD1 [W0TFW6_KLUMD] and GCV2 [W0TD64_KLUMD].
- 2-methylcitrate → (2S,3R)-3-hydroxybutane-1,2,3-tricarboxylic acid in the mitochondrion. aconitase (EC 4.2.1.79), encoded by PDH1 [W0THL5_KLUMD].
- (2S,3R)-3-hydroxybutane-1,2,3-tricarboxylic acid → 2-methylcitrate in the mitochondrion. aconitase (reversible) (EC 4.2.1.79), encoded by PDH1 [W0THL5_KLUMD].
- H+ [mitochondrion] + L-glycine [mitochondrion] + lipoamide [mitochondrion] + 4.2801e-07 prot_W0TBW1 [cytoplasm] + 4.2801e-07 prot_W0TCR3 [cytoplasm] + 4.2801e-07 prot_W0TD64 [cytoplasm] + 4.2801e-07 prot_W0TFW6 [cytoplasm] → CO2 [mitochondrion] + S(8)-aminomethyldihydrolipoamide [mitochondrion]. glycine-cleavage complex (lipoamide) (No1), encoded by GCV3 [W0TCR3_KLUMD] and GCV1 [W0TBW1_KLUMD] and LPD1 [W0TFW6_KLUMD] and GCV2 [W0TD64_KLUMD].
- S(8)-aminomethyldihydrolipoamide [mitochondrion] + THF [mitochondrion] + 3.0899e-07 prot_W0TBW1 [cytoplasm] + 3.0899e-07 prot_W0TCR3 [cytoplasm] + 3.0899e-07 prot_W0TD64 [cytoplasm] + 3.0899e-07 prot_W0TFW6 [cytoplasm] → 5,10-methylenetetrahydrofolate [mitochondrion] + ammonium [mitochondrion] + dihydrolipoamide [mitochondrion]. glycine-cleavage system (lipoamide) (No1), encoded by GCV3 [W0TCR3_KLUMD] and GCV1 [W0TBW1_KLUMD] and LPD1 [W0TFW6_KLUMD] and GCV2 [W0TD64_KLUMD].
- dihydrolipoamide + NAD → pmet_r_0505 in the mitochondrion. glycine-cleavage complex (lipoamide) (arm), encoded by (GCV3 [W0TCR3_KLUMD] and GCV1 [W0TBW1_KLUMD] and LPD1 [W0TFW6_KLUMD] and GCV2 [W0TD64_KLUMD]) or (KGD2 [W0TBX1_KLUMD] and LPD1 [W0TFW6_KLUMD] and KGD1 [W0TDY2_KLUMD]).
- 3.0899e-07 prot_W0TBW1 [cytoplasm] + 3.0899e-07 prot_W0TCR3 [cytoplasm] + 3.0899e-07 prot_W0TD64 [cytoplasm] + 3.0899e-07 prot_W0TFW6 [cytoplasm] + pmet_r_0505 [mitochondrion] → H+ [mitochondrion] + lipoamide [mitochondrion] + NADH [mitochondrion]. glycine-cleavage complex (lipoamide) (No1), encoded by GCV3 [W0TCR3_KLUMD] and GCV1 [W0TBW1_KLUMD] and LPD1 [W0TFW6_KLUMD] and GCV2 [W0TD64_KLUMD].
- 2-oxoglutarate [mitochondrion] + H+ [mitochondrion] + lipoamide [mitochondrion] + 4.2801e-07 prot_W0TFW6 [cytoplasm] + 4.2801e-07 prot_W0TBX1 [cytoplasm] + 4.2801e-07 prot_W0TDY2 [cytoplasm] → CO2 [mitochondrion] + S(8)-succinyldihydrolipoamide [mitochondrion]. oxoglutarate dehydrogenase (lipoamide) (No1), encoded by KGD2 [W0TBX1_KLUMD] and LPD1 [W0TFW6_KLUMD] and KGD1 [W0TDY2_KLUMD].
- CoA [mitochondrion] + S(8)-succinyldihydrolipoamide [mitochondrion] + 3.0899e-07 prot_W0TFW6 [cytoplasm] + 3.0899e-07 prot_W0TBX1 [cytoplasm] + 3.0899e-07 prot_W0TDY2 [cytoplasm] → dihydrolipoamide [mitochondrion] + succinyl-CoA [mitochondrion]. oxoglutarate dehydrogenase (dihydrolipoamide S-succinyltransferase) (No1), encoded by KGD2 [W0TBX1_KLUMD] and LPD1 [W0TFW6_KLUMD] and KGD1 [W0TDY2_KLUMD].
- ADP [mitochondrion] + phosphate [mitochondrion] + succinyl-CoA [mitochondrion] + 1.382e-06 prot_W0T4J0 [cytoplasm] + 1.382e-06 prot_W0T883 [cytoplasm] → ATP [mitochondrion] + CoA [mitochondrion] + succinate [mitochondrion]. succinate-CoA ligase (ADP-forming) (No1), encoded by LSC2 [W0T4J0_KLUMD] and LSC1 [W0T883_KLUMD].
- 3.0899e-07 prot_W0TFW6 [cytoplasm] + pmet_r_0505 [mitochondrion] + 3.0899e-07 prot_W0TBX1 [cytoplasm] + 3.0899e-07 prot_W0TDY2 [cytoplasm] → H+ [mitochondrion] + lipoamide [mitochondrion] + NADH [mitochondrion]. glycine-cleavage complex (lipoamide) (No2), encoded by KGD2 [W0TBX1_KLUMD] and LPD1 [W0TFW6_KLUMD] and KGD1 [W0TDY2_KLUMD].
- H+ [mitochondrion] + L-glycine [mitochondrion] + lipoylprotein [mitochondrion] + 3.0899e-07 prot_W0TBW1 [cytoplasm] + 3.0899e-07 prot_W0TCR3 [cytoplasm] + 3.0899e-07 prot_W0TD64 [cytoplasm] + 3.0899e-07 prot_W0TFW6 [cytoplasm] → CO2 [mitochondrion] + S(8)-aminomethyldihydrolipoylprotein [mitochondrion]. glycine-cleavage complex (lipoylprotein) (No1), encoded by GCV3 [W0TCR3_KLUMD] and GCV1 [W0TBW1_KLUMD] and LPD1 [W0TFW6_KLUMD] and GCV2 [W0TD64_KLUMD].
- S(8)-aminomethyldihydrolipoylprotein [mitochondrion] + THF [mitochondrion] + 3.0899e-07 prot_W0TBW1 [cytoplasm] + 3.0899e-07 prot_W0TCR3 [cytoplasm] + 3.0899e-07 prot_W0TD64 [cytoplasm] + 3.0899e-07 prot_W0TFW6 [cytoplasm] → 5,10-methylenetetrahydrofolate [mitochondrion] + ammonium [mitochondrion] + dihydrolipoylprotein [mitochondrion]. glycine-cleavage complex (lipoylprotein) (No1), encoded by GCV3 [W0TCR3_KLUMD] and GCV1 [W0TBW1_KLUMD] and LPD1 [W0TFW6_KLUMD] and GCV2 [W0TD64_KLUMD].
- dihydrolipoylprotein [mitochondrion] + NAD [mitochondrion] + 3.0899e-07 prot_W0TBW1 [cytoplasm] + 3.0899e-07 prot_W0TCR3 [cytoplasm] + 3.0899e-07 prot_W0TD64 [cytoplasm] + 3.0899e-07 prot_W0TFW6 [cytoplasm] → H+ [mitochondrion] + lipoylprotein [mitochondrion] + NADH [mitochondrion]. glycine-cleavage complex (lipoylprotein) (No1), encoded by GCV3 [W0TCR3_KLUMD] and GCV1 [W0TBW1_KLUMD] and LPD1 [W0TFW6_KLUMD] and GCV2 [W0TD64_KLUMD].
- ATP [mitochondrion] + CoA [mitochondrion] + itaconate [mitochondrion] + 4.7241e-06 prot_W0T4J0 [cytoplasm] + 4.7241e-06 prot_W0T883 [cytoplasm] → ADP [mitochondrion] + itaconyl-CoA [mitochondrion] + phosphate [mitochondrion]. itaconate-CoA ligase (ADP-forming) (No1), encoded by LSC2 [W0T4J0_KLUMD] and LSC1 [W0T883_KLUMD].
- ADP [mitochondrion] + itaconyl-CoA [mitochondrion] + phosphate [mitochondrion] + 1.2626e-05 prot_W0T4J0 [cytoplasm] + 1.2626e-05 prot_W0T883 [cytoplasm] → ATP [mitochondrion] + CoA [mitochondrion] + itaconate [mitochondrion]. itaconate-CoA ligase (ADP-forming) (reversible) (No1), encoded by LSC2 [W0T4J0_KLUMD] and LSC1 [W0T883_KLUMD].

Genes: UGA1, ERG10, HFA1, BPL1, ACC1, ACS2, PDH1, GRE3, GRE2, ACS1, GCV3, GCV1, LPD1, GCV2, KGD2, KGD1, LSC2, LSC1

Subsystem: Propanoate metabolism